ADP-L-glycero-beta-D-manno-heptose biosynthesis in Shewanella woodyi ATCC 51908

Class: Nucleotide-sugar biosynthesis. Proteins placed by automatic annotation (unreviewed entries).

Sub-pathway: ADP-L-glycero-beta-D-manno-heptose from D-glycero-beta-D-manno-heptose 7-phosphate
Step 3 of 4: D-glycero-beta-D-manno-heptose 1-phosphate adenylyltransferase (EC 2.7.7.70); D-glycero-beta-D-manno-heptose-7-phosphate kinase (EC 2.7.1.167). Genes: hldE (Swoo_0769, B1KE78)
  D-glycero-beta-D-manno-heptose 1-phosphate + ATP + H(+) = ADP-D-glycero-beta-D-manno-heptose + diphosphate [RHEA:27465]
  D-glycero-beta-D-manno-heptose 7-phosphate + ATP = D-glycero-beta-D-manno-heptose 1,7-bisphosphate + ADP + H(+) [RHEA:27473]
